Biosynthesis of various plant secondary metabolites - Henckelia pumila
KEGG pathway hpum00999
Organism: Henckelia pumila (Eukaryotes > Plants > Eudicots > African violet family)
Projected from a reference pathway through KEGG orthologs, so not all of it need apply to this organism.
Only part of this genome's gene assignments is listed here.
Class: Metabolism > Biosynthesis of other secondary metabolites

Reactions:
(S)-2,3-Epoxysqualene <=> beta-Amyrin (R06469, EC 5.4.99.39). Catalysed by beta-amyrin synthase: 140859975.
(+)-Pinoresinol => Lariciresinol. Lariciresinol + NADP+ <=> (+)-Pinoresinol + NADPH + H+ (R10225, EC 1.23.1.1). Catalysed by pinoresinol/lariciresinol reductase: 140872746.
Lariciresinol => Secoisolariciresinol. Secoisolariciresinol + NADP+ <=> Lariciresinol + NADPH + H+ (R10226, EC 1.23.1.2). Catalysed by pinoresinol/lariciresinol reductase: 140872746.
(-)-Pinoresinol => (-)-Lariciresinol. (-)-Lariciresinol + NADP+ <=> (-)-Pinoresinol + NADPH + H+ (R10227, EC 1.23.1.3). Catalysed by pinoresinol/lariciresinol reductase: 140872746.
(-)-Lariciresinol => (+)-Secoisolariciresinol. (+)-Secoisolariciresinol + NADP+ <=> (-)-Lariciresinol + NADPH + H+ (R10228, EC 1.23.1.4). Catalysed by pinoresinol/lariciresinol reductase: 140872746.
cis-beta-D-Glucosyl-2-hydroxycinnamate => cis-2-Hydroxycinnamate. cis-beta-D-Glucosyl-2-hydroxycinnamate + H2O <=> cis-2-Hydroxycinnamate + D-Glucose (R04998, EC 3.2.1.21). Catalysed by beta-glucosidase: 140878867, 140880744, 140887302; beta-glucosidase: 140894629.
3-Dehydroshikimate => 3,5-Dehydroshikimate. 3-Dehydroshikimate + NADP+ <=> 3,5-Dehydroshikimate + NADPH + H+ (R12885, EC 1.1.1.25). Catalysed by 3-dehydroquinate dehydratase / shikimate dehydrogenase: 140863326.
